GSK3A: predicted functional interactions
Reactome functional interaction network. Organism: Homo sapiens.

GSK3A has a predicted functional interaction (classifier score) with AKT2 (0.92), APP (0.92), BRSK1 (0.94), CTNND1 (0.92), DDX3X (0.89), G3BP1 (0.92), GAB1 (0.89), GSKIP (0.91), HDAC1 (0.89), HDAC6 (0.91), HSP90AA1 (0.89), HSPA5 (0.89), IGF2BP3 (0.92), KLF5 (0.89), LRRK2 (0.91), MAPT (0.92), MARK2 (0.91), NHS (0.88), PKM (0.92), PPP1CA (0.90), PPP1CB (0.89), PPP1CC (0.94), PPP1R2 (0.91), PRKCA (0.93), PRKCB (0.90), PRKCD (0.93), PRKCH (0.92), PSMD1 (0.91), SMARCA5 (0.89), SQSTM1 (0.89), SYAP1 (0.88), TBC1D4 (0.89), TRIM28 (0.90).